One carbon pool by folate - Oscillibacter valericigenes
KEGG pathway ova00670
Organism: Oscillibacter valericigenes (Prokaryotes > Bacteria > Clostridia > Oscillibacter)
Derived from the reference map by orthology, which does not show that the pathway is active here.
Class: Metabolism > Metabolism of cofactors and vitamins

C1-unit interconversion, prokaryotes (module M00140, complete in this genome):
Step 1: Tetrahydrofolate <=> 5,10-Methylenetetrahydrofolate. 5,10-Methylenetetrahydrofolate + Glycine + H2O <=> Tetrahydrofolate + L-Serine (R00945, EC 2.1.2.1). Catalysed by glycine hydroxymethyltransferase: glyA (OBV_15680), glyA (OBV_16360).
Step 2: 5,10-Methylenetetrahydrofolate <=> 5,10-Methenyltetrahydrofolate. 5,10-Methylenetetrahydrofolate + NADP+ <=> 5,10-Methenyltetrahydrofolate + NADPH (R01220, EC 1.5.1.5). Catalysed by methylenetetrahydrofolate dehydrogenase (NADP+) / methenyltetrahydrofolate cyclohydrolase: folD (OBV_13520), folD (OBV_16300).
Step 3: 5,10-Methenyltetrahydrofolate <=> 10-Formyltetrahydrofolate. 5,10-Methenyltetrahydrofolate + H2O <=> 10-Formyltetrahydrofolate + H+ (R01655, EC 3.5.4.9). Catalysed by methylenetetrahydrofolate dehydrogenase (NADP+) / methenyltetrahydrofolate cyclohydrolase: folD; methenyltetrahydrofolate cyclohydrolase: OBV_12240, fchA (OBV_13510), fchA (OBV_16310).
Step 4: 10-Formyltetrahydrofolate <=> Tetrahydrofolate. Tetrahydrofolate + Formate + ATP <=> ADP + Orthophosphate + 10-Formyltetrahydrofolate (R00943, EC 6.3.4.3). Catalysed by formate--tetrahydrofolate ligase: fhs (OBV_12260), fhs (OBV_16320).

Further reactions:
  L-Methionine => S-Adenosyl-L-methionine. Orthophosphate + Diphosphate + S-Adenosyl-L-methionine <=> ATP + L-Methionine + H2O (R00177, EC 2.5.1.6). Catalysed by S-adenosylmethionine synthetase: metK (OBV_17590), metK (OBV_33840).
  Tetrahydrofolate <=> 5,10-Methylenetetrahydrofolate. [Protein]-S8-aminomethyldihydrolipoyllysine + Tetrahydrofolate <=> Dihydrolipoylprotein + 5,10-Methylenetetrahydrofolate + Ammonia (R04125, EC 2.1.2.10). Catalysed by glycine cleavage system T protein (aminomethyltransferase): OBV_38960.
  5,10-Methylenetetrahydrofolate <=> Dihydrofolate. dUMP + 5,10-Methylenetetrahydrofolate <=> Dihydrofolate + dTMP (R02101, EC 2.1.1.45). Catalysed by thymidylate synthase: thyA (OBV_13640).
  Dihydrofolate <=> Tetrahydrofolate. Tetrahydrofolate + NAD+ <=> Dihydrofolate + NADH + H+ (R00936, EC 1.5.1.3). Catalysed by dihydrofolate reductase: folA (OBV_13630).
  Dihydrofolate <=> Tetrahydrofolate. Tetrahydrofolate + NADP+ <=> Dihydrofolate + NADPH + H+ (R00939, EC 1.5.1.3). Catalysed by dihydrofolate reductase: folA.
  5,10-Methenyltetrahydrofolate => Folinic acid. Folinic acid <=> 5,10-Methenyltetrahydrofolate + H2O (R02300, EC 2.1.2.10). Catalysed by glycine cleavage system T protein (aminomethyltransferase): OBV_38960.
  Folinic acid => 5,10-Methenyltetrahydrofolate. ATP + Folinic acid + H+ <=> ADP + Orthophosphate + 5,10-Methenyltetrahydrofolate (R02301, EC 6.3.3.2). Catalysed by glutamate formiminotransferase / 5-formyltetrahydrofolate cyclo-ligase: OBV_12230, OBV_12330; 5-formyltetrahydrofolate cyclo-ligase: OBV_15670.
  5-Formiminotetrahydrofolate <=> Tetrahydrofolate. 5-Formiminotetrahydrofolate + L-Glutamate <=> Tetrahydrofolate + N-Formimino-L-glutamate (R02287, EC 2.1.2.5). Catalysed by glutamate formiminotransferase / 5-formyltetrahydrofolate cyclo-ligase: OBV_12230, OBV_12330.
  5,10-Methenyltetrahydrofolate => Tetrahydrofolate. 5'-Phosphoribosylglycinamide + 5,10-Methenyltetrahydrofolate + H2O <=> 5'-Phosphoribosyl-N-formylglycinamide + Tetrahydrofolate (R04326, EC 2.1.2.2). Catalysed by phosphoribosylglycinamide formyltransferase 1: purN (OBV_06510).
  Folinic acid => Tetrahydrofolate. Folinic acid + L-Glutamate <=> Tetrahydrofolate + N-Formyl-L-glutamate (R03189, EC 2.1.2.5). Catalysed by glutamate formiminotransferase / 5-formyltetrahydrofolate cyclo-ligase: OBV_12230, OBV_12330.
  10-Formyltetrahydrofolate <=> Tetrahydrofolate. 10-Formyltetrahydrofolate + 5'-Phosphoribosylglycinamide <=> Tetrahydrofolate + 5'-Phosphoribosyl-N-formylglycinamide (R04325, EC 2.1.2.2). Catalysed by phosphoribosylglycinamide formyltransferase 1: purN.
  10-Formyltetrahydrofolate <=> Tetrahydrofolate. 10-Formyltetrahydrofolate + 1-(5'-Phosphoribosyl)-5-amino-4-imidazolecarboxamide <=> Tetrahydrofolate + 1-(5'-Phosphoribosyl)-5-formamido-4-imidazolecarboxamide (R04560, EC 2.1.2.3). Catalysed by phosphoribosylaminoimidazolecarboxamide formyltransferase / IMP cyclohydrolase: OBV_06500.
  L-Homocysteine => L-Methionine. S-Methyl-L-methionine + L-Homocysteine <=> 2 L-Methionine (R11063, EC 2.1.1.10). Catalysed by homocysteine S-methyltransferase: mmuM (OBV_42150).
  Folate => Tetrahydrofolate. Tetrahydrofolate + 2 NAD+ <=> Folate + 2 NADH + 2 H+ (R00937, EC 1.5.1.3). Catalysed by dihydrofolate reductase: folA.
  Folate => Tetrahydrofolate. Tetrahydrofolate + 2 NADP+ <=> Folate + 2 NADPH + 2 H+ (R00940, EC 1.5.1.3). Catalysed by dihydrofolate reductase: folA.
  Folate <=> Dihydrofolate. Dihydrofolate + NAD+ <=> Folate + NADH + H+ (R02235, EC 1.5.1.3). Catalysed by dihydrofolate reductase: folA.
  Folate <=> Dihydrofolate. Dihydrofolate + NADP+ <=> Folate + NADPH + H+ (R02236, EC 1.5.1.3). Catalysed by dihydrofolate reductase: folA.

Other genes on the map:
  OBV_04740: putative glycine dehydrogenase [K00282; EC 1.4.4.2]
  gcvPA (OBV_38940): glycine cleavage system P protein subunit 1 [K00282; EC 1.4.4.2]
  OBV_04750: putative glycine dehydrogenase [K00283; EC 1.4.4.2]
  OBV_38930: glycine cleavage system P protein subunit 2 [K00283; EC 1.4.4.2]
  acoL (OBV_21380): acetoin dehydrogenase E3 component [K00382; EC 1.8.1.4]
  lpd (OBV_26990): dihydrolipoamide dehydrogenase [K00382; EC 1.8.1.4]
  lpd (OBV_38920): dihydrolipoamide dehydrogenase [K00382; EC 1.8.1.4]
  gcvH (OBV_38950): glycine cleavage system H protein [K02437]

Modules complete in this genome:
  C1-unit interconversion, prokaryotes (M00140)
  Glycine cleavage system (M00621)
